Clusters of the STRING functional association network
Organism: Ophiocordyceps sp. camponotileonardi

Mixed, incl. Cytochrome P450, E-class, CYP52, ascomycetes, and Thioester reductase-like domain: CP532_4410 (Uncharacterized protein); CP532_3901 (Uncharacterized protein); CP532_5923 (Carrier domain-containing protein); CP532_1126 (Uncharacterized protein); CP532_1283 (Uncharacterized protein)
Mixed, incl. Ferrichrome metabolic process, and Cytochrome P450, E-class, CYP52, fungi: CP532_0744 (Uncharacterized protein); CP532_1168 (Uncharacterized protein); CP532_5407 (Uncharacterized protein); CP532_1884 (Uncharacterized protein); CP532_5629 (Uncharacterized protein)
Mitochondrial outer membrane translocase complex assembly, and Cytochrome P450, conserved site: CP532_3689 (Uncharacterized protein); CP532_4452 (Uncharacterized protein); CP532_2595 (Uncharacterized protein); CP532_3015 (Uncharacterized protein); CP532_1997 (Uncharacterized protein); CP532_2444 (Uncharacterized protein); CP532_5639 (Uncharacterized protein)
Cytochrome P450, E-class, group I, and Cytochrome P450, E-class, group IV: CP532_0091 (Uncharacterized protein); CP532_3345 (Uncharacterized protein); CP532_3984 (Uncharacterized protein); CP532_2974 (Uncharacterized protein); CP532_6184 (Uncharacterized protein); CP532_2967 (Uncharacterized protein)
Mixed, incl. MAPK targets/ Nuclear events mediated by MAP kinases, and IRE1-TRAF2-ASK1 complex: CP532_6066 (Cut12 domain-containing protein); CP532_5357 (BZIP domain-containing protein); CP532_4428 (Uncharacterized protein); CP532_0458 (Uncharacterized protein); CP532_1538 (GH16 domain-containing protein); CP532_5666 (Uncharacterized protein); CP532_0360 (APH domain-containing protein); CP532_6345 (Uncharacterized protein); CP532_1675 (Uncharacterized protein); CP532_5454 (Uncharacterized protein)
Mixed, incl. Phosphopantetheine binding, and TP53 regulates transcription of several additional cell death genes whose specific roles in p53-dependent apoptosis remain uncertain: CP532_2936 (Uncharacterized protein); CP532_5000 (Carrier domain-containing protein); CP532_2916 (DUF2183 domain-containing protein); CP532_0911 (DUF2183 domain-containing protein); CP532_4499 (Fatty acyl-CoA reductase); CP532_0784 (PKS_AT domain-containing protein); CP532_4456 (Uncharacterized protein); CP532_6555 (Uncharacterized protein); CP532_0259 (TNase-like domain-containing protein); CP532_4414 (Carrier domain-containing protein); CP532_0062 (Uncharacterized protein); CP532_4154 (Carrier domain-containing protein); CP532_5236 (Carrier domain-containing protein); CP532_2915 (Uncharacterized protein); CP532_2066 (Cutinase domain-containing protein); CP532_3658 (PKS_ER domain-containing protein); CP532_0390 (Uncharacterized protein); CP532_4535 (Uncharacterized protein); CP532_4940 (Protein PBN1); CP532_5159 (Carrier domain-containing protein); CP532_4729 (Uncharacterized protein); CP532_2732 (Uncharacterized protein); CP532_5120 (Uncharacterized protein); CP532_4600 (Glucosamine 6-phosphate N-acetyltransferase); CP532_4573 (Carrier domain-containing protein); CP532_6743 (Uncharacterized protein); CP532_1175 (Carrier domain-containing protein); CP532_5124 (Uncharacterized protein); CP532_1422 (PKS_ER domain-containing protein); CP532_3626 (Carrier domain-containing protein); CP532_3890 (Zn(2)-C6 fungal-type domain-containing protein); CP532_4585 (Uncharacterized protein); CP532_3601 (Uncharacterized protein); CP532_1328 (Uncharacterized protein); CP532_6592 (Uncharacterized protein); CP532_3027 (Uncharacterized protein); CP532_2944 (Uncharacterized protein); CP532_2942 (Uncharacterized protein); CP532_2793 (Cutinase domain-containing protein); CP532_3956 (Uncharacterized protein); CP532_3032 (Uncharacterized protein); CP532_5634 (Uncharacterized protein); CP532_5399 (Carrier domain-containing protein); CP532_3958 (Zn(2)-C6 fungal-type domain-containing protein); CP532_0186 (Uncharacterized protein); CP532_3953 (Uncharacterized protein); CP532_6689 (Uncharacterized protein); CP532_6138 (PKS_ER domain-containing protein); CP532_6235 (Uncharacterized protein)
Mixed, incl. Phosphopantetheine binding, and TP53 regulates transcription of several additional cell death genes whose specific roles in p53-dependent apoptosis remain uncertain: CP532_2936 (Uncharacterized protein); CP532_5000 (Carrier domain-containing protein); CP532_2916 (DUF2183 domain-containing protein); CP532_4499 (Fatty acyl-CoA reductase); CP532_0784 (PKS_AT domain-containing protein); CP532_4456 (Uncharacterized protein); CP532_6555 (Uncharacterized protein); CP532_0259 (TNase-like domain-containing protein); CP532_4414 (Carrier domain-containing protein); CP532_0062 (Uncharacterized protein); CP532_4154 (Carrier domain-containing protein); CP532_5236 (Carrier domain-containing protein); CP532_2915 (Uncharacterized protein); CP532_2066 (Cutinase domain-containing protein); CP532_3658 (PKS_ER domain-containing protein); CP532_0390 (Uncharacterized protein); CP532_4535 (Uncharacterized protein); CP532_4940 (Protein PBN1); CP532_5159 (Carrier domain-containing protein); CP532_4729 (Uncharacterized protein); CP532_2732 (Uncharacterized protein); CP532_4600 (Glucosamine 6-phosphate N-acetyltransferase); CP532_4573 (Carrier domain-containing protein); CP532_6743 (Uncharacterized protein); CP532_1175 (Carrier domain-containing protein); CP532_1422 (PKS_ER domain-containing protein); CP532_3626 (Carrier domain-containing protein); CP532_3890 (Zn(2)-C6 fungal-type domain-containing protein); CP532_4585 (Uncharacterized protein); CP532_3601 (Uncharacterized protein); CP532_6592 (Uncharacterized protein); CP532_3027 (Uncharacterized protein); CP532_2944 (Uncharacterized protein); CP532_2942 (Uncharacterized protein); CP532_2793 (Cutinase domain-containing protein); CP532_3956 (Uncharacterized protein); CP532_3032 (Uncharacterized protein); CP532_5634 (Uncharacterized protein); CP532_5399 (Carrier domain-containing protein); CP532_6689 (Uncharacterized protein); CP532_6138 (PKS_ER domain-containing protein); CP532_6235 (Uncharacterized protein)
Mixed, incl. Phosphopantetheine binding, and TP53 regulates transcription of several additional cell death genes whose specific roles in p53-dependent apoptosis remain uncertain: CP532_2936 (Uncharacterized protein); CP532_5000 (Carrier domain-containing protein); CP532_2916 (DUF2183 domain-containing protein); CP532_4499 (Fatty acyl-CoA reductase); CP532_0784 (PKS_AT domain-containing protein); CP532_4456 (Uncharacterized protein); CP532_6555 (Uncharacterized protein); CP532_4414 (Carrier domain-containing protein); CP532_0062 (Uncharacterized protein); CP532_4154 (Carrier domain-containing protein); CP532_5236 (Carrier domain-containing protein); CP532_2915 (Uncharacterized protein); CP532_2066 (Cutinase domain-containing protein); CP532_3658 (PKS_ER domain-containing protein); CP532_0390 (Uncharacterized protein); CP532_4535 (Uncharacterized protein); CP532_4940 (Protein PBN1); CP532_5159 (Carrier domain-containing protein); CP532_4729 (Uncharacterized protein); CP532_2732 (Uncharacterized protein); CP532_4600 (Glucosamine 6-phosphate N-acetyltransferase); CP532_4573 (Carrier domain-containing protein); CP532_6743 (Uncharacterized protein); CP532_1175 (Carrier domain-containing protein); CP532_1422 (PKS_ER domain-containing protein); CP532_3626 (Carrier domain-containing protein); CP532_3890 (Zn(2)-C6 fungal-type domain-containing protein); CP532_4585 (Uncharacterized protein); CP532_3601 (Uncharacterized protein); CP532_3027 (Uncharacterized protein); CP532_2944 (Uncharacterized protein); CP532_3032 (Uncharacterized protein); CP532_5634 (Uncharacterized protein); CP532_5399 (Carrier domain-containing protein); CP532_6689 (Uncharacterized protein); CP532_6138 (PKS_ER domain-containing protein)
Mixed, incl. Phosphopantetheine binding, and Zinc-binding dehydrogenase: CP532_2916 (DUF2183 domain-containing protein); CP532_4499 (Fatty acyl-CoA reductase); CP532_0784 (PKS_AT domain-containing protein); CP532_4456 (Uncharacterized protein); CP532_4414 (Carrier domain-containing protein); CP532_2066 (Cutinase domain-containing protein); CP532_0390 (Uncharacterized protein); CP532_4940 (Protein PBN1); CP532_5159 (Carrier domain-containing protein); CP532_2732 (Uncharacterized protein); CP532_4600 (Glucosamine 6-phosphate N-acetyltransferase); CP532_6743 (Uncharacterized protein); CP532_1175 (Carrier domain-containing protein); CP532_1422 (PKS_ER domain-containing protein); CP532_3027 (Uncharacterized protein); CP532_3032 (Uncharacterized protein); CP532_5399 (Carrier domain-containing protein); CP532_6138 (PKS_ER domain-containing protein)
Mixed, incl. Quinone oxidoreductase/zeta-crystallin, conserved site, and mRNA 3-UTR AU-rich region binding: CP532_0784 (PKS_AT domain-containing protein); CP532_4414 (Carrier domain-containing protein); CP532_0390 (Uncharacterized protein); CP532_4940 (Protein PBN1); CP532_4600 (Glucosamine 6-phosphate N-acetyltransferase); CP532_6743 (Uncharacterized protein); CP532_1175 (Carrier domain-containing protein); CP532_1422 (PKS_ER domain-containing protein); CP532_3027 (Uncharacterized protein); CP532_3032 (Uncharacterized protein); CP532_6138 (PKS_ER domain-containing protein)
Quinone oxidoreductase/zeta-crystallin, conserved site, and Acyl transferase domain in polyketide synthase (PKS) enzymes.: CP532_0784 (PKS_AT domain-containing protein); CP532_1175 (Carrier domain-containing protein); CP532_1422 (PKS_ER domain-containing protein); CP532_3027 (Uncharacterized protein); CP532_3032 (Uncharacterized protein)
Mixed, incl. IRE1-TRAF2-ASK1 complex, and DNA catabolic process: CP532_0458 (Uncharacterized protein); CP532_5666 (Uncharacterized protein); CP532_0360 (APH domain-containing protein); CP532_1675 (Uncharacterized protein); CP532_5454 (Uncharacterized protein)
Mixed, incl. This enzyme belongs to the family of hydrolases, specifically those acting on carboxylic ester bonds. The systematic name of this enzyme class is cutin hydrolase. Aerial plant organs are protected by a cuticle composed of an insoluble polymeric ..., and Ketoacyl-synthetase C-terminal extension: CP532_2916 (DUF2183 domain-containing protein); CP532_4499 (Fatty acyl-CoA reductase); CP532_4456 (Uncharacterized protein); CP532_2066 (Cutinase domain-containing protein); CP532_5159 (Carrier domain-containing protein); CP532_2732 (Uncharacterized protein); CP532_5399 (Carrier domain-containing protein)
Mixed, incl. Acyl transferase domain in polyketide synthase (PKS) enzymes., and TP53 regulates transcription of several additional cell death genes whose specific roles in p53-dependent apoptosis remain uncertain: CP532_2936 (Uncharacterized protein); CP532_5000 (Carrier domain-containing protein); CP532_0062 (Uncharacterized protein); CP532_4154 (Carrier domain-containing protein); CP532_4535 (Uncharacterized protein); CP532_4729 (Uncharacterized protein); CP532_3626 (Carrier domain-containing protein); CP532_4585 (Uncharacterized protein); CP532_3601 (Uncharacterized protein); CP532_2944 (Uncharacterized protein); CP532_5634 (Uncharacterized protein); CP532_6689 (Uncharacterized protein)
Mixed, incl. Aldolase/RraA, and The retinoid cycle in cones (daylight vision): CP532_5000 (Carrier domain-containing protein); CP532_0062 (Uncharacterized protein); CP532_4154 (Carrier domain-containing protein); CP532_4535 (Uncharacterized protein); CP532_4729 (Uncharacterized protein); CP532_2944 (Uncharacterized protein)
Mixed, incl. Xylose isomerase-like superfamily, and Phosphatidate phosphatase APP1, catalytic domain: CP532_0911 (DUF2183 domain-containing protein); CP532_5120 (Uncharacterized protein); CP532_5124 (Uncharacterized protein); CP532_1328 (Uncharacterized protein); CP532_3958 (Zn(2)-C6 fungal-type domain-containing protein); CP532_0186 (Uncharacterized protein); CP532_3953 (Uncharacterized protein)
Mixed, incl. Fatty acid beta-oxidation, and Valine, leucine and isoleucine degradation: CP532_4358 (Uncharacterized protein); CP532_0756 (TPR_REGION domain-containing protein); CP532_6058 (Uncharacterized protein); CP532_4810 (Ubiquitin-like domain-containing protein); CP532_3923 (UBIQUITIN_CONJUGAT_2 domain-containing protein); CP532_0857 (MaoC-like domain-containing protein); CP532_4457 (Uncharacterized protein); CP532_3145 (Uncharacterized protein); CP532_2670 (Uncharacterized protein); CP532_1181 (AB hydrolase-1 domain-containing protein); CP532_3744 (Uncharacterized protein); CP532_1448 (Uncharacterized protein); CP532_2561 (Uncharacterized protein); CP532_3724 (Uncharacterized protein); CP532_3165 (AB hydrolase-1 domain-containing protein); CP532_0442 (Uncharacterized protein); CP532_4685 (Uncharacterized protein); CP532_2329 (Succinyl-CoA:3-ketoacid-coenzyme A transferase); CP532_3025 (Fungal_trans domain-containing protein); CP532_5740 (Electron transfer flavoprotein-ubiquinone oxidoreductase); CP532_4656 (Uncharacterized protein); CP532_6410 (Uncharacterized protein); CP532_5373 (Uncharacterized protein); CP532_6322 (3-oxoacyl-[acyl-carrier-protein] synthase); CP532_4605 (Uncharacterized protein); CP532_1314 (ETF domain-containing protein); CP532_5779 (Uncharacterized protein); CP532_6986 (Uncharacterized protein); CP532_0454 (Uncharacterized protein); CP532_3891 (Cytochrome b5 heme-binding domain-containing protein); CP532_6003 (Uncharacterized protein); CP532_3020 (Uncharacterized protein); CP532_0439 (PKS_ER domain-containing protein); CP532_2960 (3-hydroxy-3-methylglutaryl coenzyme A synthase); CP532_1674 (Carn_acyltransf domain-containing protein); CP532_3605 (Uncharacterized protein); CP532_6809 (Uncharacterized protein); CP532_3286 (Uncharacterized protein); CP532_2613 (APH domain-containing protein); CP532_2709 (Uncharacterized protein); CP532_1898 (SH3 domain-containing protein); CP532_3808 (Uncharacterized protein); CP532_6158 (Uncharacterized protein); CP532_2949 (Uncharacterized protein); CP532_5014 (Uncharacterized protein); CP532_1304 (Carn_acyltransf domain-containing protein); CP532_0295 (Uncharacterized protein); CP532_2948 (Uncharacterized protein); CP532_5498 (AB hydrolase-1 domain-containing protein); CP532_1789 (Uncharacterized protein); CP532_2221 (Uncharacterized protein); CP532_0520 (Uncharacterized protein); CP532_2973 (Pex14_N domain-containing protein); CP532_3381 (Uncharacterized protein); CP532_5824 (SCP2 domain-containing protein); CP532_5871 (Uncharacterized protein); CP532_0621 (3-hydroxy-3-methylglutaryl coenzyme A synthase); CP532_4057 (Uncharacterized protein)
Fatty acid beta-oxidation, and Valine, leucine and isoleucine degradation: CP532_0756 (TPR_REGION domain-containing protein); CP532_6058 (Uncharacterized protein); CP532_4810 (Ubiquitin-like domain-containing protein); CP532_3923 (UBIQUITIN_CONJUGAT_2 domain-containing protein); CP532_0857 (MaoC-like domain-containing protein); CP532_4457 (Uncharacterized protein); CP532_3145 (Uncharacterized protein); CP532_2670 (Uncharacterized protein); CP532_1181 (AB hydrolase-1 domain-containing protein); CP532_3744 (Uncharacterized protein); CP532_1448 (Uncharacterized protein); CP532_3165 (AB hydrolase-1 domain-containing protein); CP532_0442 (Uncharacterized protein); CP532_4685 (Uncharacterized protein); CP532_2329 (Succinyl-CoA:3-ketoacid-coenzyme A transferase); CP532_3025 (Fungal_trans domain-containing protein); CP532_5740 (Electron transfer flavoprotein-ubiquinone oxidoreductase); CP532_5373 (Uncharacterized protein); CP532_1314 (ETF domain-containing protein); CP532_5779 (Uncharacterized protein); CP532_6986 (Uncharacterized protein); CP532_0454 (Uncharacterized protein); CP532_3891 (Cytochrome b5 heme-binding domain-containing protein); CP532_3020 (Uncharacterized protein); CP532_2960 (3-hydroxy-3-methylglutaryl coenzyme A synthase); CP532_1674 (Carn_acyltransf domain-containing protein); CP532_3605 (Uncharacterized protein); CP532_6809 (Uncharacterized protein); CP532_3286 (Uncharacterized protein); CP532_2709 (Uncharacterized protein); CP532_1898 (SH3 domain-containing protein); CP532_3808 (Uncharacterized protein); CP532_6158 (Uncharacterized protein); CP532_2949 (Uncharacterized protein); CP532_5014 (Uncharacterized protein); CP532_1304 (Carn_acyltransf domain-containing protein); CP532_0295 (Uncharacterized protein); CP532_2948 (Uncharacterized protein); CP532_1789 (Uncharacterized protein); CP532_2221 (Uncharacterized protein); CP532_0520 (Uncharacterized protein); CP532_2973 (Pex14_N domain-containing protein); CP532_5824 (SCP2 domain-containing protein); CP532_0621 (3-hydroxy-3-methylglutaryl coenzyme A synthase); CP532_4057 (Uncharacterized protein)
Mixed, incl. Fatty acid beta-oxidation, and Ketone body metabolism: CP532_0756 (TPR_REGION domain-containing protein); CP532_6058 (Uncharacterized protein); CP532_4810 (Ubiquitin-like domain-containing protein); CP532_3923 (UBIQUITIN_CONJUGAT_2 domain-containing protein); CP532_0857 (MaoC-like domain-containing protein); CP532_4457 (Uncharacterized protein); CP532_3145 (Uncharacterized protein); CP532_2670 (Uncharacterized protein); CP532_1181 (AB hydrolase-1 domain-containing protein); CP532_3744 (Uncharacterized protein); CP532_1448 (Uncharacterized protein); CP532_0442 (Uncharacterized protein); CP532_4685 (Uncharacterized protein); CP532_2329 (Succinyl-CoA:3-ketoacid-coenzyme A transferase); CP532_3025 (Fungal_trans domain-containing protein); CP532_5373 (Uncharacterized protein); CP532_5779 (Uncharacterized protein); CP532_6986 (Uncharacterized protein); CP532_0454 (Uncharacterized protein); CP532_3020 (Uncharacterized protein); CP532_2960 (3-hydroxy-3-methylglutaryl coenzyme A synthase); CP532_1674 (Carn_acyltransf domain-containing protein); CP532_3605 (Uncharacterized protein); CP532_6809 (Uncharacterized protein); CP532_3286 (Uncharacterized protein); CP532_2709 (Uncharacterized protein); CP532_1898 (SH3 domain-containing protein); CP532_3808 (Uncharacterized protein); CP532_6158 (Uncharacterized protein); CP532_2949 (Uncharacterized protein); CP532_5014 (Uncharacterized protein); CP532_1304 (Carn_acyltransf domain-containing protein); CP532_1789 (Uncharacterized protein); CP532_2221 (Uncharacterized protein); CP532_0520 (Uncharacterized protein); CP532_2973 (Pex14_N domain-containing protein); CP532_5824 (SCP2 domain-containing protein); CP532_0621 (3-hydroxy-3-methylglutaryl coenzyme A synthase); CP532_4057 (Uncharacterized protein)
Valine, leucine and isoleucine degradation, and Beta oxidation of butanoyl-CoA to acetyl-CoA: CP532_6058 (Uncharacterized protein); CP532_3923 (UBIQUITIN_CONJUGAT_2 domain-containing protein); CP532_4457 (Uncharacterized protein); CP532_3145 (Uncharacterized protein); CP532_2670 (Uncharacterized protein); CP532_1448 (Uncharacterized protein); CP532_0442 (Uncharacterized protein); CP532_4685 (Uncharacterized protein); CP532_2329 (Succinyl-CoA:3-ketoacid-coenzyme A transferase); CP532_5373 (Uncharacterized protein); CP532_6986 (Uncharacterized protein); CP532_0454 (Uncharacterized protein); CP532_3020 (Uncharacterized protein); CP532_2960 (3-hydroxy-3-methylglutaryl coenzyme A synthase); CP532_6809 (Uncharacterized protein); CP532_3286 (Uncharacterized protein); CP532_2709 (Uncharacterized protein); CP532_3808 (Uncharacterized protein); CP532_6158 (Uncharacterized protein); CP532_5014 (Uncharacterized protein); CP532_1789 (Uncharacterized protein); CP532_2221 (Uncharacterized protein); CP532_0520 (Uncharacterized protein); CP532_0621 (3-hydroxy-3-methylglutaryl coenzyme A synthase); CP532_4057 (Uncharacterized protein)
Acyl-CoA oxidase/dehydrogenase, middle domain superfamily, and Beta oxidation of butanoyl-CoA to acetyl-CoA: CP532_3923 (UBIQUITIN_CONJUGAT_2 domain-containing protein); CP532_2670 (Uncharacterized protein); CP532_0442 (Uncharacterized protein); CP532_4685 (Uncharacterized protein); CP532_6986 (Uncharacterized protein); CP532_0454 (Uncharacterized protein); CP532_3020 (Uncharacterized protein); CP532_6809 (Uncharacterized protein); CP532_2709 (Uncharacterized protein); CP532_6158 (Uncharacterized protein); CP532_5014 (Uncharacterized protein); CP532_2221 (Uncharacterized protein); CP532_0520 (Uncharacterized protein); CP532_4057 (Uncharacterized protein)
Acyl-CoA dehydrogenase, C-terminal domain, and Beta oxidation of butanoyl-CoA to acetyl-CoA: CP532_3923 (UBIQUITIN_CONJUGAT_2 domain-containing protein); CP532_2670 (Uncharacterized protein); CP532_6809 (Uncharacterized protein); CP532_2709 (Uncharacterized protein); CP532_6158 (Uncharacterized protein); CP532_5014 (Uncharacterized protein)
Beta oxidation of butanoyl-CoA to acetyl-CoA, and Acyl-CoA oxidase: CP532_4685 (Uncharacterized protein); CP532_6986 (Uncharacterized protein); CP532_3020 (Uncharacterized protein); CP532_2221 (Uncharacterized protein); CP532_4057 (Uncharacterized protein)
Ketone body metabolism: CP532_4457 (Uncharacterized protein); CP532_3145 (Uncharacterized protein); CP532_2329 (Succinyl-CoA:3-ketoacid-coenzyme A transferase); CP532_3808 (Uncharacterized protein); CP532_0621 (3-hydroxy-3-methylglutaryl coenzyme A synthase)
